Organism: Carica papaya
Source: PlantRegMap (part 3 of 3)
Method: promoter scan with the factor's binding motif, no further support

Genes with the motif in their promoter, continued:
evm.TU.supercontig_44.3, evm.TU.supercontig_128.62, evm.TU.supercontig_55.28, evm.TU.supercontig_27.236, evm.TU.supercontig_62.34, evm.TU.supercontig_180.13, evm.TU.supercontig_29.80, evm.TU.supercontig_3201.1, evm.TU.supercontig_67.78, evm.TU.supercontig_224.1, evm.TU.supercontig_110.47, evm.TU.supercontig_106.61, evm.TU.supercontig_85.56, evm.TU.contig_43142, evm.TU.supercontig_190.4, evm.TU.supercontig_104.50, evm.TU.supercontig_6.327, evm.TU.supercontig_62.5, evm.TU.supercontig_27.89, evm.TU.supercontig_13.213, evm.TU.supercontig_12.5, evm.TU.supercontig_7.269, evm.TU.supercontig_54.43, evm.TU.supercontig_1025.2, evm.TU.supercontig_36.179,
evm.TU.supercontig_41.71, evm.TU.supercontig_756.4, evm.TU.supercontig_129.71, evm.TU.supercontig_106.78, evm.TU.supercontig_179.31, evm.TU.supercontig_95.4, evm.TU.supercontig_30.115, evm.TU.supercontig_26.188, evm.TU.supercontig_43.115, evm.TU.supercontig_3.145, evm.TU.supercontig_2.209, evm.TU.supercontig_54.24, evm.TU.supercontig_2.282, evm.TU.contig_36464, evm.TU.supercontig_94.74, evm.TU.supercontig_228.1, evm.TU.supercontig_198.2, evm.TU.supercontig_10.251, evm.TU.supercontig_81.62, evm.TU.supercontig_184.27, evm.TU.supercontig_29.71, evm.TU.supercontig_8.250, evm.TU.supercontig_3.460, evm.TU.supercontig_48.223, evm.TU.supercontig_51.24,
evm.TU.supercontig_115.68, evm.TU.supercontig_36.155, evm.TU.supercontig_104.22, evm.TU.supercontig_6.402, evm.TU.contig_42757, evm.TU.supercontig_16.84, evm.TU.supercontig_115.55, evm.TU.supercontig_181.5, evm.TU.supercontig_55.149, evm.TU.supercontig_50.10, evm.TU.supercontig_26.101, evm.TU.supercontig_118.28, evm.TU.supercontig_5.183, evm.TU.supercontig_30.58, evm.TU.supercontig_26.7, evm.TU.supercontig_4.99, evm.TU.supercontig_2646.1, evm.TU.supercontig_44.75, evm.TU.contig_40865, evm.TU.supercontig_25.92, evm.TU.supercontig_44.138, evm.TU.supercontig_79.7, evm.TU.supercontig_865.1, evm.TU.supercontig_110.43, evm.TU.supercontig_119.30,
evm.TU.supercontig_2070.1, evm.TU.supercontig_59.123, evm.TU.supercontig_66.106, evm.TU.supercontig_116.43, evm.TU.supercontig_152.34, evm.TU.supercontig_128.22, evm.TU.supercontig_23.16, evm.TU.supercontig_65.135, evm.TU.supercontig_4.31, evm.TU.supercontig_170.52, evm.TU.supercontig_104.58, evm.TU.supercontig_12.193, evm.TU.supercontig_151.36, evm.TU.supercontig_6.348, evm.TU.supercontig_49.96, evm.TU.supercontig_19.194, evm.TU.supercontig_84.99, evm.TU.supercontig_56.50, evm.TU.supercontig_6.95, evm.TU.supercontig_112.7, evm.TU.supercontig_23.71, evm.TU.supercontig_3.213, evm.TU.supercontig_885.3, evm.TU.supercontig_218.1, evm.TU.supercontig_1086.2,
evm.TU.supercontig_8.36, evm.TU.supercontig_130.75, evm.TU.supercontig_247.1, evm.TU.supercontig_150.27, evm.TU.supercontig_7.49, evm.TU.supercontig_87.93, evm.TU.supercontig_42.117, evm.TU.supercontig_65.104, evm.TU.supercontig_70.48, evm.TU.contig_42382, evm.TU.supercontig_319.1, evm.TU.contig_39758, evm.TU.supercontig_2.94, evm.TU.supercontig_16.193, evm.TU.supercontig_13.249, evm.TU.contig_41958, evm.TU.supercontig_103.48, evm.TU.supercontig_21.194, evm.TU.supercontig_36.131, evm.TU.supercontig_5185.2, evm.TU.supercontig_37.28, evm.TU.supercontig_603.1, evm.TU.supercontig_76.62, evm.TU.supercontig_131.93, evm.TU.supercontig_52.150,
evm.TU.contig_37811, evm.TU.supercontig_312.4, evm.TU.supercontig_1.384, evm.TU.supercontig_120.48, evm.TU.supercontig_96.29, evm.TU.supercontig_3.352, evm.TU.supercontig_462.3, evm.TU.supercontig_888.1, evm.TU.supercontig_161.7, evm.TU.supercontig_114.45, evm.TU.supercontig_1296.3, evm.TU.contig_32909, evm.TU.supercontig_53.117, evm.TU.supercontig_115.13, evm.TU.supercontig_162.6, evm.TU.supercontig_81.106, evm.TU.contig_31184, evm.TU.supercontig_150.22, evm.TU.supercontig_5.121, evm.TU.supercontig_13.98, evm.TU.supercontig_89.9, evm.TU.supercontig_88.65, evm.TU.supercontig_79.28, evm.TU.supercontig_135.37, evm.TU.supercontig_110.8,
evm.TU.supercontig_36.140, evm.TU.supercontig_62.10, evm.TU.supercontig_14.5, evm.TU.supercontig_836.3, evm.TU.supercontig_90.19, evm.TU.supercontig_452.1, evm.TU.supercontig_97.105, evm.TU.supercontig_95.73, evm.TU.supercontig_27.128, evm.TU.supercontig_178.14, evm.TU.supercontig_88.4, evm.TU.supercontig_53.123, evm.TU.supercontig_42.51, evm.TU.contig_41548, evm.TU.supercontig_92.48, evm.TU.supercontig_13.266, evm.TU.supercontig_39.29, evm.TU.supercontig_60.2, evm.TU.supercontig_9.171, evm.TU.supercontig_43.125, evm.TU.supercontig_126.5, evm.TU.supercontig_2.249, evm.TU.supercontig_190.17, evm.TU.supercontig_149.2, evm.TU.supercontig_82.15,
evm.TU.contig_35640, evm.TU.supercontig_39.39, evm.TU.supercontig_141.14, evm.TU.supercontig_27.249, evm.TU.contig_46440, evm.TU.supercontig_9.386, evm.TU.contig_34278, evm.TU.supercontig_111.44, evm.TU.supercontig_25.74, evm.TU.supercontig_83.51, evm.TU.supercontig_8.279, evm.TU.supercontig_6.227, evm.TU.supercontig_107.24, evm.TU.supercontig_69.2, evm.TU.supercontig_28.35, evm.TU.supercontig_28.31, evm.TU.supercontig_51.135, evm.TU.supercontig_1212.1, evm.TU.supercontig_70.51, evm.TU.supercontig_177.25, evm.TU.supercontig_169.38, evm.TU.supercontig_79.64, evm.TU.supercontig_32.25, evm.TU.supercontig_5.133, evm.TU.supercontig_123.52,
evm.TU.supercontig_180.12, evm.TU.supercontig_160.18, evm.TU.supercontig_52.110, gevm.TU.contig_40341.2, evm.TU.supercontig_1515.2, evm.TU.supercontig_42.133, evm.TU.supercontig_3267.1, evm.TU.supercontig_64.49, evm.TU.supercontig_0.47, evm.TU.supercontig_30.103, evm.TU.contig_43917, evm.TU.supercontig_804.1, evm.TU.supercontig_858.4, gevm.TU.contig_25091.4, evm.TU.supercontig_78.39, evm.TU.supercontig_14.215, evm.TU.contig_45547, evm.TU.supercontig_415.2, evm.TU.supercontig_159.17, evm.TU.supercontig_2554.1, evm.TU.supercontig_904.2, evm.TU.contig_43609, evm.TU.supercontig_47.37, evm.TU.supercontig_2747.1, evm.TU.supercontig_26.108,
evm.TU.supercontig_2719.2, evm.TU.supercontig_112.22, evm.TU.supercontig_18.198, evm.TU.supercontig_29.28, evm.TU.supercontig_7.31, evm.TU.supercontig_6.12, evm.TU.supercontig_45.16, evm.TU.supercontig_4.158, evm.TU.supercontig_370.1, evm.TU.supercontig_81.51, evm.TU.contig_46309, evm.TU.supercontig_1.183, evm.TU.supercontig_197.11, evm.TU.supercontig_787.3, evm.TU.supercontig_25.194, evm.TU.supercontig_129.24, evm.TU.supercontig_20.228, evm.TU.supercontig_122.27, evm.TU.supercontig_9.227, evm.TU.supercontig_171.5, evm.TU.supercontig_74.91, evm.TU.supercontig_3.242, evm.TU.supercontig_103.31, evm.TU.supercontig_37.210, evm.TU.supercontig_48.201,
evm.TU.supercontig_32.45, evm.TU.supercontig_12.286, evm.TU.supercontig_22.12, evm.TU.supercontig_155.27, evm.TU.supercontig_11.131, evm.TU.supercontig_73.41, evm.TU.supercontig_13.246, evm.TU.supercontig_52.34, evm.TU.supercontig_209.39, evm.TU.supercontig_101.48, evm.TU.supercontig_12.28, evm.TU.supercontig_32.105, evm.TU.supercontig_44.59, evm.TU.contig_42760, evm.TU.supercontig_107.32, evm.TU.supercontig_707.1, evm.TU.supercontig_532.3, evm.TU.supercontig_36.33, evm.TU.supercontig_634.4, evm.TU.supercontig_11.2, evm.TU.supercontig_36.2, evm.TU.supercontig_37.75, evm.TU.supercontig_24.76, evm.TU.supercontig_18.65, evm.TU.supercontig_6.230,
evm.TU.supercontig_3940.1, evm.TU.supercontig_6.255, evm.TU.supercontig_7.10, evm.TU.supercontig_62.138, evm.TU.supercontig_12.245, evm.TU.contig_40578, evm.TU.supercontig_33.130, evm.TU.supercontig_65.90, evm.TU.supercontig_252.11, evm.TU.supercontig_223.7, evm.TU.supercontig_330.4, evm.TU.supercontig_46.146, evm.TU.supercontig_112.90, evm.TU.supercontig_66.69, evm.TU.supercontig_59.139, evm.TU.supercontig_6.265, evm.TU.contig_44850, evm.TU.supercontig_104.24, evm.TU.supercontig_119.6, evm.TU.supercontig_247.8, evm.TU.supercontig_2.289, evm.TU.supercontig_953.2, evm.TU.contig_47778, evm.TU.supercontig_473.3, evm.TU.supercontig_10.37,
evm.TU.supercontig_705.1, evm.TU.supercontig_32.87, evm.TU.supercontig_43.110, evm.TU.supercontig_29.55, evm.TU.supercontig_49.137, evm.TU.supercontig_604.5, evm.TU.supercontig_42.12, evm.TU.supercontig_146.28, evm.TU.supercontig_121.25, evm.TU.supercontig_287.5, evm.TU.supercontig_10.18, evm.TU.supercontig_70.11, evm.TU.supercontig_4.168, evm.TU.supercontig_147.12, evm.TU.supercontig_570.4, evm.TU.supercontig_78.17, evm.TU.supercontig_40.38, evm.TU.supercontig_33.73, evm.TU.supercontig_170.36, evm.TU.supercontig_29.50, evm.TU.contig_46939, evm.TU.supercontig_160.4, evm.TU.supercontig_3.471, evm.TU.supercontig_26.289, evm.TU.supercontig_91.10,
evm.TU.supercontig_12.152, evm.TU.supercontig_19.134, evm.TU.supercontig_8.31, evm.TU.contig_32206, evm.TU.supercontig_9.214, evm.TU.supercontig_1205.1, evm.TU.supercontig_21.65, evm.TU.supercontig_263.17, evm.TU.supercontig_1.389, evm.TU.supercontig_72.24, evm.TU.supercontig_20.139, evm.TU.supercontig_25.160, evm.TU.supercontig_81.146, evm.TU.supercontig_164.6, evm.TU.supercontig_3.122, evm.TU.supercontig_81.85, evm.TU.supercontig_76.57, evm.TU.supercontig_0.62, evm.TU.supercontig_2.123, gevm.TU.contig_30173.1, evm.TU.supercontig_214.6, evm.TU.supercontig_6.24, evm.TU.supercontig_13.238, evm.TU.supercontig_129.31, evm.TU.supercontig_3.206,
evm.TU.supercontig_62.17, evm.TU.supercontig_17.186, evm.TU.supercontig_26.21, evm.TU.supercontig_6.185, evm.TU.supercontig_53.49, evm.TU.supercontig_167.7, evm.TU.supercontig_3.108, evm.TU.supercontig_838.1, evm.TU.contig_35461, evm.TU.supercontig_983.1, evm.TU.supercontig_17.205, evm.TU.supercontig_124.49, evm.TU.supercontig_18.196, evm.TU.supercontig_114.40, evm.TU.supercontig_21.71, evm.TU.supercontig_160.30, evm.TU.supercontig_21.174, evm.TU.supercontig_170.64, evm.TU.supercontig_21.169, evm.TU.supercontig_23.42, evm.TU.supercontig_33.12, evm.TU.supercontig_158.8, evm.TU.supercontig_27.1, evm.TU.supercontig_2.406, evm.TU.supercontig_132.72,
evm.TU.supercontig_2946.1, evm.TU.supercontig_138.20, evm.TU.supercontig_92.120, evm.TU.supercontig_26.42, evm.TU.supercontig_73.33, evm.TU.supercontig_2861.1, evm.TU.supercontig_50.171, evm.TU.supercontig_7.157, evm.TU.supercontig_25.174, evm.TU.supercontig_13.250, evm.TU.supercontig_9.385, evm.TU.supercontig_9.250, evm.TU.supercontig_78.58, evm.TU.supercontig_36.46, evm.TU.supercontig_74.73, evm.TU.supercontig_129.11, evm.TU.supercontig_34.142, evm.TU.supercontig_46.95, evm.TU.supercontig_81.145, evm.TU.supercontig_81.143, evm.TU.supercontig_34.113, evm.TU.supercontig_3.466, evm.TU.supercontig_155.21, evm.TU.contig_46791, evm.TU.supercontig_131.39,
evm.TU.contig_35439, evm.TU.supercontig_18.244, evm.TU.supercontig_82.42, evm.TU.supercontig_73.47, evm.TU.supercontig_25.65, evm.TU.supercontig_104.82, evm.TU.supercontig_40.75, gevm.TU.contig_31432.2, evm.TU.supercontig_55.113, evm.TU.supercontig_126.4, evm.TU.supercontig_26.10, evm.TU.supercontig_7.22, evm.TU.supercontig_16.34, evm.TU.supercontig_196.1, evm.TU.supercontig_6.160, evm.TU.supercontig_186.9, evm.TU.supercontig_3.102, evm.TU.supercontig_75.107, evm.TU.supercontig_198.33, gevm.TU.contig_25091.3, evm.TU.supercontig_2026.2, evm.TU.supercontig_1430.2, evm.TU.supercontig_1064.1, evm.TU.supercontig_5.2, evm.TU.supercontig_30.94,
evm.TU.supercontig_72.46, evm.TU.supercontig_60.86, evm.TU.supercontig_215.12, evm.TU.supercontig_2.92, evm.TU.supercontig_259.6, evm.TU.supercontig_89.67, evm.TU.supercontig_21.152, evm.TU.supercontig_116.71, evm.TU.supercontig_12.148, evm.TU.supercontig_171.10, evm.TU.supercontig_1.249, evm.TU.supercontig_37.166, evm.TU.supercontig_78.50, evm.TU.supercontig_8.199, evm.TU.supercontig_3.116, gevm.TU.contig_32899.2, evm.TU.supercontig_126.27, evm.TU.supercontig_75.91, evm.TU.supercontig_9.53, evm.TU.supercontig_702.1, evm.TU.supercontig_129.12, evm.TU.supercontig_1095.2, evm.TU.supercontig_748.6, evm.TU.supercontig_29.174, evm.TU.supercontig_524.2,
evm.TU.contig_47126, evm.TU.supercontig_99.55, evm.TU.supercontig_415.1, evm.TU.supercontig_78.8, evm.TU.supercontig_195.41, evm.TU.supercontig_66.86, evm.TU.supercontig_8.28, evm.TU.supercontig_85.38, evm.TU.contig_38705, evm.TU.supercontig_18.233, evm.TU.supercontig_135.11, evm.TU.supercontig_18.214, evm.TU.supercontig_83.80, evm.TU.supercontig_132.12, evm.TU.supercontig_91.82, evm.TU.supercontig_5.249, evm.TU.supercontig_98.68, evm.TU.contig_30749, evm.TU.contig_46919, evm.TU.supercontig_731.1, evm.TU.contig_38846, gevm.TU.contig_30677.2, gevm.TU.contig_32972.2, evm.TU.supercontig_53.59, evm.TU.supercontig_137.22,
evm.TU.supercontig_189.24, evm.TU.supercontig_2.409, evm.TU.supercontig_23.152, evm.TU.supercontig_6.81, evm.TU.contig_35483, evm.TU.supercontig_37.29, evm.TU.contig_40050, evm.TU.supercontig_62.61, evm.TU.supercontig_34.149, evm.TU.supercontig_25.140, evm.TU.supercontig_32.83, evm.TU.supercontig_117.94, evm.TU.supercontig_50.172, evm.TU.supercontig_146.17, evm.TU.supercontig_2225.1, evm.TU.supercontig_77.59, evm.TU.supercontig_43.94, evm.TU.supercontig_95.78, gevm.TU.contig_26343.3, evm.TU.supercontig_27.116, evm.TU.supercontig_10.240, gevm.TU.contig_32743.1, evm.TU.supercontig_1.26, evm.TU.supercontig_104.63, evm.TU.supercontig_2.227,
evm.TU.supercontig_19.172, evm.TU.supercontig_57.33, evm.TU.supercontig_184.20, evm.TU.supercontig_7.152, evm.TU.supercontig_449.1, evm.TU.supercontig_2016.1, evm.TU.supercontig_66.49, evm.TU.contig_32761, evm.TU.supercontig_15.37, evm.TU.supercontig_69.97, evm.TU.supercontig_9.3, evm.TU.supercontig_59.119, evm.TU.supercontig_12.62, evm.TU.supercontig_16.56, evm.TU.supercontig_13.21, evm.TU.supercontig_768.2, evm.TU.supercontig_205.13, evm.TU.supercontig_39.75, evm.TU.supercontig_1028.3, evm.TU.supercontig_25.8, evm.TU.supercontig_35.60, evm.TU.supercontig_1218.2, evm.TU.supercontig_6.149, evm.TU.contig_41363, evm.TU.supercontig_34.95,
evm.TU.supercontig_28.62, evm.TU.supercontig_199.18, evm.TU.supercontig_1.396, evm.TU.supercontig_135.1, evm.TU.supercontig_146.68, evm.TU.supercontig_27.175, gevm.TU.contig_44301.1, evm.TU.supercontig_53.27, evm.TU.supercontig_111.5, evm.TU.supercontig_50.123, evm.TU.contig_36445, evm.TU.supercontig_98.69, evm.TU.supercontig_163.18, evm.TU.supercontig_347.1, evm.TU.supercontig_53.48, evm.TU.supercontig_26.161, evm.TU.supercontig_65.20, evm.TU.supercontig_65.18, evm.TU.supercontig_50.163, evm.TU.contig_38244, evm.TU.supercontig_12.151, gevm.TU.contig_32337.1, evm.TU.supercontig_136.49, evm.TU.supercontig_64.103, evm.TU.supercontig_102.27,
evm.TU.supercontig_91.51, evm.TU.supercontig_87.58, evm.TU.supercontig_135.40, evm.TU.supercontig_33.90, evm.TU.supercontig_183.28, evm.TU.supercontig_133.10, evm.TU.supercontig_60.87, evm.TU.supercontig_81.95, evm.TU.supercontig_2603.1, evm.TU.supercontig_5.135, evm.TU.supercontig_60.98, evm.TU.supercontig_182.20, evm.TU.supercontig_15.66, evm.TU.supercontig_67.40, evm.TU.supercontig_91.64, evm.TU.supercontig_76.13, evm.TU.supercontig_277.11, evm.TU.supercontig_34.219, evm.TU.supercontig_2.214, evm.TU.supercontig_5.71, gevm.TU.contig_29128.3, evm.TU.supercontig_35.75, evm.TU.supercontig_104.27, evm.TU.contig_39421, evm.TU.supercontig_42.14,
evm.TU.supercontig_62.45, evm.TU.supercontig_177.24, evm.TU.supercontig_7.30, evm.TU.supercontig_3.181, evm.TU.supercontig_148.19, evm.TU.supercontig_167.26, evm.TU.supercontig_116.48, evm.TU.supercontig_92.113, evm.TU.supercontig_11.30, evm.TU.supercontig_112.61, evm.TU.supercontig_51.106, evm.TU.supercontig_12.132, evm.TU.supercontig_2304.1, evm.TU.supercontig_115.61, evm.TU.supercontig_4082.1, evm.TU.supercontig_77.65, evm.TU.contig_37896, evm.TU.supercontig_33.176, evm.TU.supercontig_1.194, evm.TU.supercontig_54.5, evm.TU.supercontig_62.42, evm.TU.supercontig_162.37, evm.TU.supercontig_2736.1, evm.TU.supercontig_282.4, evm.TU.supercontig_23.97,
evm.TU.supercontig_19.204, gevm.TU.contig_42550.3, evm.TU.supercontig_57.56, evm.TU.contig_41952, evm.TU.supercontig_14.42, evm.TU.supercontig_817.1, evm.TU.supercontig_64.134, evm.TU.supercontig_43.135, evm.TU.supercontig_8.221, evm.TU.supercontig_168.15, evm.TU.supercontig_11.135, evm.TU.supercontig_126.36, evm.TU.supercontig_43.55, gevm.TU.contig_36578.1, evm.TU.supercontig_53.144, evm.TU.supercontig_136.78, evm.TU.supercontig_7.15, evm.TU.supercontig_140.1, evm.TU.contig_38719, evm.TU.supercontig_152.36, evm.TU.supercontig_1868.2, evm.TU.supercontig_53.26, evm.TU.supercontig_200.3, evm.TU.supercontig_73.69, evm.TU.supercontig_6.74,
evm.TU.supercontig_59.96, evm.TU.supercontig_67.21, evm.TU.supercontig_150.36, evm.TU.supercontig_18.101, evm.TU.supercontig_9.198, evm.TU.supercontig_151.47, evm.TU.supercontig_28.24, gevm.TU.contig_23646.5, evm.TU.supercontig_64.80, gevm.TU.contig_30992.3, evm.TU.supercontig_573.3, evm.TU.supercontig_29.112, evm.TU.supercontig_2.296, evm.TU.supercontig_52.55, evm.TU.supercontig_52.53, evm.TU.supercontig_10.194, evm.TU.supercontig_19.171, evm.TU.supercontig_195.22, evm.TU.supercontig_26.166, evm.TU.supercontig_127.42, evm.TU.supercontig_55.147, evm.TU.supercontig_116.37, evm.TU.supercontig_617.2, evm.TU.contig_44561, evm.TU.contig_36052,
evm.TU.supercontig_2.146, evm.TU.supercontig_209.17, evm.TU.supercontig_116.17, evm.TU.supercontig_104.83, evm.TU.supercontig_130.35, evm.TU.contig_39996, evm.TU.supercontig_43.140, evm.TU.supercontig_132.13, evm.TU.supercontig_3102.2, evm.TU.supercontig_21.31, evm.TU.supercontig_233.5, gevm.TU.contig_27491.1, evm.TU.supercontig_1813.1, evm.TU.supercontig_178.12, evm.TU.supercontig_148.7, evm.TU.supercontig_3019.2, evm.TU.supercontig_49.93, evm.TU.supercontig_106.81, evm.TU.supercontig_44.74, evm.TU.supercontig_5.165, evm.TU.supercontig_1.225, evm.TU.supercontig_37.113, evm.TU.supercontig_78.73, evm.TU.contig_36879, evm.TU.supercontig_20.107,
evm.TU.contig_45389, evm.TU.supercontig_126.18, evm.TU.supercontig_74.28, evm.TU.supercontig_71.28, evm.TU.supercontig_11.136, evm.TU.supercontig_26.5, evm.TU.supercontig_487.1, evm.TU.supercontig_437.3, evm.TU.contig_35820, evm.TU.supercontig_117.65, evm.TU.supercontig_56.76, evm.TU.supercontig_17.210, evm.TU.contig_37183, evm.TU.supercontig_245.14, evm.TU.supercontig_32.139, evm.TU.supercontig_21.183, evm.TU.supercontig_64.19, evm.TU.supercontig_50.134, evm.TU.supercontig_3863.1, evm.TU.supercontig_5.307, evm.TU.supercontig_51.18, evm.TU.supercontig_80.99, evm.TU.contig_47553, evm.TU.contig_48208, evm.TU.supercontig_75.88,
evm.TU.supercontig_373.5, evm.TU.supercontig_60.10, evm.TU.supercontig_30.49, evm.TU.supercontig_3.493, evm.TU.supercontig_37.56, evm.TU.supercontig_13.264, evm.TU.supercontig_13.181, evm.TU.supercontig_435.3, evm.TU.supercontig_146.35, evm.TU.supercontig_27.182, evm.TU.supercontig_114.57, evm.TU.supercontig_12.238, evm.TU.supercontig_104.98, evm.TU.supercontig_106.88, evm.TU.supercontig_120.55, evm.TU.supercontig_233.14, evm.TU.supercontig_50.70, evm.TU.supercontig_25.125, evm.TU.supercontig_65.74, evm.TU.supercontig_49.43, evm.TU.supercontig_31.35, evm.TU.supercontig_42.11, evm.TU.supercontig_40.5, evm.TU.supercontig_58.30, evm.TU.supercontig_2.399,
evm.TU.supercontig_10.239, evm.TU.supercontig_25.40, evm.TU.supercontig_1.203, gevm.TU.contig_26396.2, evm.TU.supercontig_29.157, evm.TU.supercontig_31.111, evm.TU.supercontig_115.35, evm.TU.supercontig_33.86, evm.TU.supercontig_6.254, evm.TU.supercontig_1.180, evm.TU.supercontig_59.5, evm.TU.supercontig_5.303, evm.TU.supercontig_26.248, evm.TU.supercontig_106.86, evm.TU.contig_32775, evm.TU.supercontig_351.3, gevm.TU.contig_30677.1, evm.TU.supercontig_2692.2, evm.TU.supercontig_107.38, evm.TU.supercontig_720.1, evm.TU.supercontig_43.38, evm.TU.supercontig_232.10, evm.TU.supercontig_10.124, evm.TU.supercontig_202.5, evm.TU.supercontig_119.8,
evm.TU.supercontig_26.77, evm.TU.supercontig_6.11, evm.TU.supercontig_155.30, evm.TU.supercontig_2259.1, evm.TU.supercontig_157.71, evm.TU.supercontig_2.358, evm.TU.supercontig_775.2, evm.TU.supercontig_103.12, evm.TU.supercontig_1639.2, evm.TU.supercontig_2.199, evm.TU.supercontig_8.283, evm.TU.supercontig_2.226, evm.TU.supercontig_73.61, evm.TU.supercontig_3.191, evm.TU.supercontig_32.107, evm.TU.supercontig_61.5, evm.TU.supercontig_132.58, evm.TU.supercontig_78.18, evm.TU.supercontig_807.2, evm.TU.supercontig_108.77, evm.TU.supercontig_3.234, evm.TU.supercontig_620.2, evm.TU.supercontig_132.41, evm.TU.supercontig_179.7, evm.TU.supercontig_1.386,
evm.TU.supercontig_3.198, evm.TU.supercontig_104.73, gevm.TU.contig_29144.2, evm.TU.supercontig_149.20, gevm.TU.contig_29144.1, evm.TU.supercontig_70.42, gevm.TU.contig_26556.1, evm.TU.supercontig_30.120, evm.TU.supercontig_26.54, evm.TU.supercontig_1351.1, evm.TU.supercontig_29.167, evm.TU.supercontig_918.1, evm.TU.supercontig_49.45, evm.TU.supercontig_13.70, evm.TU.supercontig_36.57, evm.TU.supercontig_42.121, evm.TU.supercontig_12.184, evm.TU.supercontig_87.29, evm.TU.supercontig_15.126, evm.TU.supercontig_6.349, evm.TU.supercontig_28.123, evm.TU.supercontig_49.154, evm.TU.supercontig_40.43, evm.TU.supercontig_4.88, evm.TU.supercontig_18.194,
evm.TU.supercontig_17.37, evm.TU.supercontig_55.175, evm.TU.supercontig_149.13, evm.TU.supercontig_25.127, evm.TU.supercontig_20.117, evm.TU.supercontig_64.6, evm.TU.supercontig_42.80, evm.TU.supercontig_30.75, evm.TU.supercontig_16.165, evm.TU.supercontig_50.102, evm.TU.contig_43114, evm.TU.supercontig_55.150, evm.TU.supercontig_34.92, evm.TU.supercontig_168.12, evm.TU.contig_37530, evm.TU.supercontig_37.122, evm.TU.supercontig_8.208, evm.TU.supercontig_16.11, evm.TU.supercontig_200.29, evm.TU.supercontig_30.109, evm.TU.supercontig_2.42

Regulon: evm.TU.supercontig_19.121 targets
